ADP-L-glycero-beta-D-manno-heptose biosynthesis in Pseudogulbenkiania subflava DSM 22618

Class: Nucleotide-sugar biosynthesis. Proteins placed by automatic annotation (unreviewed entries).

Sub-pathway: ADP-L-glycero-beta-D-manno-heptose from D-glycero-beta-D-manno-heptose 7-phosphate
Step 4 of 4: ADP-glyceromanno-heptose 6-epimerase (EC 5.1.3.20). Genes: hldD (SAMN02745746_02550, A0A1Y6C3J6)
  ADP-D-glycero-beta-D-manno-heptose = ADP-L-glycero-beta-D-manno-heptose [RHEA:17577]
